Siroheme biosynthesis in Allorhizobium borbori

Class: Porphyrin-containing compound metabolism. Proteins placed by automatic annotation (unreviewed entries).

Sub-pathway: sirohydrochlorin from precorrin-2
Step 1 of 1: precorrin-2 dehydrogenase (EC 1.3.1.76). Genes: GGQ66_001021 (A0A7W6P147)
  precorrin-2 + NAD(+) = sirohydrochlorin + NADH + 2 H(+) [RHEA:15613]

Not placed at a step:
Other members. Genes: GGQ66_003070 (A0A7W6K3G0)
